A KEGG organism pathway
Organism: Ovis aries (sheep) (Eukaryotes > Animals > Mammals > Artiodactyla)
Projected from a reference pathway through KEGG orthologs, so not all of it need apply to this organism.

## Interactions and regulation (reference wiring, genes placed by orthology)
  Key: -> activation, -| inhibition, => induced expression, =| repressed expression, --- binding, -+- dissociation, ..> indirect effect, -/- lost interaction, ... state change.
  CCL5 group (CCL5, CCL16, 100101238 [CCL3], 101111035 [CCL3], 101111303 [CCL3], 101113771 [CCL3], 101114535 [CCL3], 101119572 [CCL8], 101115044 [CCL14], 101114790 [CCL15_23]) -> 101103766 [CCR1]/101117971 [CCR1]
  CCL24 group (CCL5, CCL24, CCL26, CCL27, CCL28, 101114790 [CCL15_23], 101119832 [CCL11], 114112952 [CCL27]) -> CCR3
  CCL20 -> CCR6
  CCL1 -> CCR8
  CXCL1 group (CXCL1, CXCL8, 101104661 [CXCL1_2_3], 114108665 [CXCL1_2_3], 101103238 [CXCL5_6]) -> 101108811 [CXCR1]
  CXCL12 -> CXCR4/ACKR3
  IL10 -> the complex of IL10RB + IL10RA
  TNF -> TNFRSF1A; TNFRSF1B
  LTA -> TNFRSF1A; LTBR; TNFRSF1B
  TNFSF14/101116972 [TNFSF14] -> LTBR
  CCL22 group (CCL22, CCL5, 101120186 [CCL17], 114117787 [CCL17]) -> CCR4
  CXCL8 group (CXCL1, CXCL8, PPBP, 101104661 [CXCL1_2_3], 114108665 [CXCL1_2_3], 101103238 [CXCL5_6]) -> CXCR2
  IL6 -> IL6R
  CCL27 group (CCL27, 101119572 [CCL8], 101120093 [CCL2], 114112952 [CCL27]) -> 101117706 [CCR2]
  CCL25 -> CCR9/ACKR4
  IL2 -> the complex of IL2RG + IL2RB + IL2RA; the complex of IL2RG + IL2RB
  100101238 [CCL3] group (CCL5, 100101238 [CCL3], 101111035 [CCL3], 101111303 [CCL3], 101113771 [CCL3], 101114535 [CCL3], 101114285 [CCL4], 101119572 [CCL8]) -> CCR5
  CCL27/CCL28/114112952 [CCL27] -> CCR10
  CXCL9 group (CXCL9, CXCL10, CXCL11, CXCL13, 101104401 [PF4]) -> CXCR3
  CXCL13 -> CXCR5
  XCL1/101122122 [XCL] -> XCR1
  IL18/IL37/105606425 [IL37] -> the complex of IL18RAP + IL18R1
  CCL19/CCL21 -> ACKR4/CCR7
  CX3CL1 -> CX3CR1
  IL19/IL20/IL24 -> the complex of IL20RB + IL20RA
  IL34 -> CSF1R
  CSF1 -> CSF1R
  IL20/IL24 -> the complex of IL20RB + IL22RA1

## Genes
  TNF (443540): tumor necrosis factor [K03156]
  TNFRSF1A (100135698): tumor necrosis factor receptor superfamily member 1A precursor [K03158]
  LTBR (101114509): tumor necrosis factor receptor superfamily member 3 [K03159]
  101108811: C-X-C chemokine receptor type 2 isoform X1 [K04175]
  101103766: C-C chemokine receptor type 1-like [K04176]
  101117971: C-C chemokine receptor type 1 [K04176]
  101117706: C-C chemokine receptor type 2 isoform X2 [K04177]
  CCR3 (443111): C-C chemokine receptor type 3 [K04178]
  CCR4 (101105364): C-C chemokine receptor type 4 [K04179]
  CCR5 (101117453): C-C chemokine receptor type 5 [K04180]
  CCR6 (101115284): C-C chemokine receptor type 6 isoform X2 [K04181]
  CCR7 (101109462): C-C chemokine receptor type 7 isoform X1 [K04182]
  CCR8 (101113281): C-C chemokine receptor type 8 isoform X1 [K04183]
  CCR9 (678667): C-C chemokine receptor type 9 [K04184]
  CCR10 (678671): C-C chemokine receptor type 10 [K04185]
  ACKR4 (101119176): atypical chemokine receptor 4 [K04186]
  CXCR3 (101107671): C-X-C chemokine receptor type 3 isoform X1 [K04188]
  CXCR4 (443532): C-X-C chemokine receptor type 4 [K04189]
  CXCR5 (101104174): C-X-C chemokine receptor type 5 [K04190]
  CX3CR1 (101113016): CX3C chemokine receptor 1 [K04192]
  XCR1 (101118228): chemokine XC receptor 1 [K04193]
  ACKR3 (101102850): atypical chemokine receptor 3 [K04304]
  TNFSF10 (101114153): tumor necrosis factor ligand superfamily member 10 isoform X1 [K04721]
  CXCR2 (101110214): C-X-C chemokine receptor type 2 [K05050]
  IL6R (101103369): interleukin-6 receptor subunit alpha isoform X1 [K05055]
  IL6ST (101113174): interleukin-6 receptor subunit beta [K05060]
  IL2RA (443435): interleukin-2 receptor subunit alpha precursor [K05068]
  IL2RB (101107088): interleukin-2 receptor subunit beta isoform X2 [K05069]
  IL2RG (101103538): cytokine receptor common subunit gamma [K05070]
  CSF1R (101109969): macrophage colony-stimulating factor 1 receptor isoform X1 [K05090; EC 2.7.10.1]
  IL10RA (101120946): interleukin-10 receptor subunit alpha isoform X1 [K05134]
  IL10RB (105609264): interleukin-10 receptor subunit beta [K05135]
  IL20RA (101112653): interleukin-20 receptor subunit alpha [K05136]
  IL20RB (101113034): interleukin-20 receptor subunit beta isoform X2 [K05137]
  IL22RA1 (101118168): interleukin-22 receptor subunit alpha-1 isoform X1 [K05138]
  TNFRSF1B (100240715): tumor necrosis factor receptor superfamily member 1B [K05141]
  IL18R1 (101102552): interleukin-18 receptor 1 isoform X1 [K05173]
  IL18RAP (101109262): interleukin-18 receptor accessory protein [K05174]
  IL6 (443406): interleukin-6 precursor [K05405]
  101104401: platelet factor 4 [K05407]
  100101238: regakine 1-like protein precursor [K05408]
  101111035: C-C motif chemokine 3-like [K05408]
  101111303: C-C motif chemokine 18-like [K05408]
  101113771: C-C motif chemokine 3-like isoform X1 [K05408]
  101114535: C-C motif chemokine 3 [K05408]
  CXCL9 (101108489): C-X-C motif chemokine 9 isoform X1 [K05416]
  IL2 (443401): interleukin-2 precursor [K05429]
  IL10 (443342): interleukin-10 precursor [K05443]
  IL19 (101112663): interleukin-19 [K05444]
  CSF1 (101104200): macrophage colony-stimulating factor 1 isoform X1 [K05453]
  LTA (101123078): lymphotoxin-alpha [K05468]
  101116972: tumor necrosis factor ligand superfamily member 14 [K05477]
  TNFSF14 (114108671): tumor necrosis factor ligand superfamily member 14 [K05477]
  IL18 (443206): interleukin-18 [K05482]
  IL37 (101111617): interleukin-37 isoform X1 [K05485]
  105606425: interleukin-37-like [K05485]
  101104661: growth-regulated protein homolog gamma isoform X1 [K05505]
  114108665: growth-regulated alpha protein [K05505]
  CXCL1 (443380): growth-regulated alpha protein precursor [K05505]
  101103238: C-X-C motif chemokine 6 [K05506]
  101122122: lymphotactin-like [K05507]
  XCL1 (443448): lymphotactin precursor [K05507]
  CX3CL1 (101119927): fractalkine isoform X1 [K05508]
  101114790: C-C motif chemokine 23 isoform X1 [K05511]
  CCL19 (101120217): C-C motif chemokine 19 [K05512]
  CCL28 (780500): C-C motif chemokine 28 precursor [K05513]
  CCL1 (101114628): C-C motif chemokine 1 [K05514]
  PPBP (101104151): platelet basic protein [K10029]
  CXCL8 (443418): interleukin-8 precursor [K10030]
  CXCL12 (101121145): stromal cell-derived factor 1 isoform X3 [K10031]
  CXCL13 (101111100): C-X-C motif chemokine 13 [K10032]
  CXCL14 (101105243): C-X-C motif chemokine 14 isoform X2 [K10033]
  CCL5 (101115553): C-C motif chemokine 5 [K12499]
  CXCL10 (442997): C-X-C motif chemokine 10 precursor [K12671]
  CXCL11 (101108750): C-X-C motif chemokine 11 isoform X1 [K12672]
  101114285: C-C motif chemokine 4 [K12964]
  CCL25 (678679): C-C motif chemokine 25 precursor [K13072]
  101120093: C-C motif chemokine 2 [K14624]
  CCL20 (101104302): C-C motif chemokine 20 isoform X1 [K14625]
  CCL21 (101119957): C-C motif chemokine 21 [K16062]
  101119572: C-C motif chemokine 8 [K16596]
  101119832: eotaxin [K16597]
  CCL27 (101120468): C-C motif chemokine 27 [K16598]
  114112952: uncharacterized protein LOC114112952 [K16598]
  101120186: C-C motif chemokine 17 [K21083]
  114117787: C-C motif chemokine 17-like [K21083]
  101115044: C-C motif chemokine 14 [K21092]
  CCL16 (101115290): C-C motif chemokine 16 [K21093]
  CCL22 (101123141): C-C motif chemokine 22 [K21095]
  CCL26 (101117297): C-C motif chemokine 26 [K21096]
  CCL24 (101117556): C-C motif chemokine 24 isoform X3 [K21097]
  IL34 (101113261): interleukin-34 isoform X1 [K22633]
  IL20 (101112916): interleukin-20 [K22667]
  IL24 (101113424): interleukin-24 [K22668]

This pathway is Viral protein interaction with cytokine and cytokine receptor - Ovis aries (sheep).
KEGG pathway oas04061
Class: Environmental Information Processing > Signaling molecules and interaction

Viruses have evolved diverse mechanisms to evade detection and destruction by the immune system, including copying and repurposing host cytokine and cytokine receptor genes. Viral cytokines and cytokine receptors, together with a group of structurally unique, soluble, cytokine-binding or cytokine receptor-binding proteins, represent the three major molecular strategies for subversion and modulation of the host cytokine networks mainly in large DNA viruses. Viral cytokines and cytokine receptor homologs, including other binding proteins, may activate or inhibit cytokine signaling and possibly affect different aspects of immunity.
